IMP biosynthesis via salvage pathway in Xenorhabdus nematophila ATCC 19061

Class: Purine metabolism. Proteins placed by automatic annotation (unreviewed entries).

Sub-pathway: IMP from hypoxanthine
Step 1 of 1: hypoxanthine phosphoribosyltransferase (EC 2.4.2.8). Genes: hpt (XNC1_0911, D3VL23)
  IMP + diphosphate = hypoxanthine + 5-phospho-alpha-D-ribose 1-diphosphate [RHEA:17973]
  GMP + diphosphate = guanine + 5-phospho-alpha-D-ribose 1-diphosphate [RHEA:25424]

Sub-pathway: IMP from inosine
Step 1 of 1: inosine kinase (EC 2.7.1.73). Genes: gsk (XNC1_0945, D3VL57)
  guanosine + ATP = GMP + ADP + H(+) [RHEA:27710]
  inosine + ATP = IMP + ADP + H(+) [RHEA:21140]
